Organism: Mycolicibacterium duvalii. Proteins placed by automatic annotation (unreviewed entries).

Sub-pathway: 5-oxo-4,5-dihydro-2-furylacetate from catechol
Step 3 of 3: muconolactone Delta-isomerase (EC 5.3.3.4). Genes: MDUV_39940 (A0A7I7K6C9)
  (S)-muconolactone = (4,5-dihydro-5-oxofuran-2-yl)-acetate [RHEA:12348]

Pathway: beta-ketoadipate pathway (aromatic compound metabolism) in Mycolicibacterium duvalii.
